Lipopolysaccharide Biosynthesis / Recycling in Neisseria gonorrhoeae FA 1090
Subsystem of EMBL GEMs Neisseria gonorrhoeae FA 1090, a genome-scale metabolic model of Neisseria gonorrhoeae FA 1090. It holds 35 reactions and 24 genes.
The model file names no subsystems; reactions are grouped by the subsystem or pathway that their identifiers have in BiGG, VMH, KEGG or MetaCyc, so a group may be only a fragment of its pathway.

1. 3-deoxy -D-manno-octulosonic -acid 8-phosphate synthase, EC 2.5.1.55
   D-Arabinose 5-phosphate + H2O + Phosphoenolpyruvate => 3-Deoxy-D-manno-octulosonate 8-phosphate + Phosphate  (cytosol)
   Genes: YP_207759.1

2. 3-deoxy-manno-octulosonate-8-phosphatase, EC 3.1.3.45
   H2O + 3-Deoxy-D-manno-octulosonate 8-phosphate => 3-Deoxy-D-manno-2-octulosonate + Phosphate  (cytosol)
   Genes: YP_208648.1

3. 3-deoxy-manno-octulosonate cytidylyltransferase, EC 2.7.7.38
   CTP + 3-Deoxy-D-manno-2-octulosonate => CMP-3-deoxy-D-manno-octulosonate + Diphosphate  (cytosol)
   Genes: YP_207410.1

4. 3-deoxy-D-manno-octulosonic acid transferase, EC 2.4.99.12
   CMP-3-deoxy-D-manno-octulosonate + 2,3,2'3'-Tetrakis(beta-hydroxymyristoyl)-D-glucosaminyl-1,6-beta-D-glucosamine 1,4'-bisphosphate => CMP + H+ + KDO-lipid IV(A)  (cytosol)
   Genes: YP_208940.1

5. 3-deoxy-D-manno-octulosonic acid transferase, EC 2.4.99.13
   CMP-3-deoxy-D-manno-octulosonate + KDO-lipid IV(A) => CMP + H+ + KDO(2)-lipid IV(A)  (cytosol)
   Genes: YP_208940.1

6. Endotoxin Synthesis (lauroyl transferase), EC 2.3.1.241
   Dodecanoyl-ACP (n-C12:0ACP) + KDO(2)-lipid IV(A) => Acyl carrier protein + KDO(2)-lipid IV(A) with laurate  (cytosol)
   Genes: YP_207324.2

7. UDP-N-acetylglucosamine acyltransferase, EC 2.3.1.129
   (R)-3-Hydroxytetradecanoyl-[acyl-carrier protein] + UDP-N-acetyl-D-glucosamine <=> Acyl carrier protein + UDP-3-O-(3-hydroxytetradecanoyl)-N-acetylglucosamine  (cytosol)
   Genes: YP_208836.1 or (YP_208795.1 and YP_208836.1)

8. UDP-3-O-acetylglucosamine deacetylase, EC 3.5.1.108
   H2O + UDP-3-O-(3-hydroxytetradecanoyl)-N-acetylglucosamine => Acetate + UDP-3-O-(3-hydroxytetradecanoyl)-D-glucosamine  (cytosol)
   Genes: YP_209080.1

9. UDP-3-O-(3-hydroxymyristoyl)glucosamine acyltransferase, EC 2.3.1.191
   (R)-3-Hydroxytetradecanoyl-[acyl-carrier protein] + UDP-3-O-(3-hydroxytetradecanoyl)-D-glucosamine => Acyl carrier protein + H+ + UDP-2,3-bis(3-hydroxytetradecanoyl)glucosamine  (cytosol)
   Genes: YP_208833.1

10. Lipid A disaccaride synthase, EC 2.4.1.182
   2,3-Bis(3-hydroxytetradecanoyl)-beta-D-glucosaminyl 1-phosphate + UDP-2,3-bis(3-hydroxytetradecanoyl)glucosamine => H+ + Lipid A Disaccharide + UDP  (cytosol)
   Genes: YP_208813.1

11. Tetraacyldisaccharide 4'kinase, EC 2.7.1.130
   ATP + Lipid A Disaccharide => ADP + H+ + 2,3,2'3'-Tetrakis(beta-hydroxymyristoyl)-D-glucosaminyl-1,6-beta-D-glucosamine 1,4'-bisphosphate  (cytosol)
   Genes: YP_207407.1

12. UDP-sugar hydrolase, EC 3.6.1.54
   H2O + UDP-2,3-bis(3-hydroxytetradecanoyl)glucosamine => 2 H+ + 2,3-Bis(3-hydroxytetradecanoyl)-beta-D-glucosaminyl 1-phosphate + UMP  (cytosol)
   Genes: YP_208502.1

13. Endotoxin Synthesis (myristoyl transferase), EC 2.3.1.243
   KDO(2)-lipid IV(A) with laurate + Myristoyl-ACP (n-C14:0ACP) => Acyl carrier protein + KDO(2)-lipid (A)  (cytosol)

14. Heptosyltransferase I (LPS core synthesis), EC 2.4
   ADP-L-glycero-D-manno-heptose + KDO(2)-lipid (A) => ADP + H+ + Heptosyl-kdo2-lipidA  (cytosol)
   Genes: YP_208959.1

15. Heptosyltransferase II (LPS core synthesis), EC 2
   ADP-L-glycero-D-manno-heptose + Heptosyl-kdo2-lipidA => ADP + H+ + Heptosyl-heptosyl-kdo2-lipidA  (cytosol)
   Genes: YP_208084.1

16. Glucosyltransferase (LPS core synthesis) (glucosyl-(1->4Hep1)-heptosyl-(1->3)-heptosyl-(1->5)-kdo2-lipidA)
   Heptosyl-heptosyl-kdo2-lipidA + UDPglucose => H+ + UDP + Glucosyl-heptosyl-heptosyl-kdo2-lipidA  (cytosol)
   Genes: YP_208414.1

17. Heptosyltransferase (LPS core synthesis) (heptosyl-(1->3Hep2)-glucosyl-(1->4Hep1)-heptosyl-(1->3)-heptosyl-(1->5)-kdo2-lipidA)
   ADP-L-glycero-D-manno-heptose + Glucosyl-heptosyl-heptosyl-kdo2-lipidA => ADP + H+ + Heptosyl-glucosyl-heptosyl-heptosyl-kdo2-lipidA  (cytosol)

18. Geobacter metallireucens modelified lipid A transport via ABC system (periplasm)
   ATP [cytosol] + H2O [cytosol] + Heptosyl-glucosyl-heptosyl-heptosyl-kdo2-lipidA [cytosol] => ADP [cytosol] + H+ [cytosol] + Phosphate [cytosol] + Heptosyl-glucosyl-heptosyl-heptosyl-kdo2-lipidA [periplasm]
   Genes: YP_208765.1

19. 4-amino-4-deoxy-L-arabinotransferase (LPS lipid A modification, periplasmic face of membrane))
   Undecaprenyl phosphate-4-amino-4-deoxy-L-arabinose + Heptosyl-glucosyl-heptosyl-heptosyl-kdo2-lipidA => Undecaprenyl phosphate + 4-Amino-4-deoxy-L-arabinose modified core oligosaccharide lipid A (G. metallireducens, variant 1)  (periplasm)

20. G. metallireducens core lipid A transport via ABC system (periplasm to extracellular)
   ATP [cytosol] + H2O [cytosol] + 4-Amino-4-deoxy-L-arabinose modified core oligosaccharide lipid A (G. metallireducens, variant 1) [periplasm] => ADP [cytosol] + H+ [cytosol] + Phosphate [cytosol] + 4-Amino-4-deoxy-L-arabinose modified core oligosaccharide lipid A (G. metallireducens, variant 1) [extracellular space]

21. Undecaprenyl phosphate transport (cytoplasm to periplasm)
   Undecaprenyl phosphate [periplasm] => Undecaprenyl phosphate [cytosol]

22. Lipid A transport via ABC system (periplasm)
   ATP [cytosol] + H2O [cytosol] + KDO(2)-lipid (A) [cytosol] => ADP [cytosol] + H+ [cytosol] + Phosphate [cytosol] + KDO(2)-lipid (A) [periplasm]
   Genes: YP_208765.1 or YP_209171.1

23. Lipid A transport via ABC system (periplasm to extracellular)
   ATP [cytosol] + H2O [cytosol] + KDO(2)-lipid (A) [periplasm] => ADP [cytosol] + H+ [cytosol] + Phosphate [cytosol] + KDO(2)-lipid (A) [extracellular space]

24. Endotoxin Synthesis (palmitoleoyl ACP)
   Cis-hexadec-9-enoyl-[acyl-carrier protein] (n-C16:1) + KDO(2)-lipid IV(A) => Acyl carrier protein + KDO(2)-lipid IV(A) with palmitoleoyl  (cytosol)
   Genes: YP_207324.2

25. Endotoxin Synthesis (myristoyl transferase)
   KDO(2)-lipid IV(A) with palmitoleoyl + Myristoyl-ACP (n-C14:0ACP) => Acyl carrier protein + Cold adapted KDO(2)-lipid (A)  (cytosol)

26. Lipid (cold) A transport via ABC system (periplasm)
   ATP [cytosol] + H2O [cytosol] + Cold adapted KDO(2)-lipid (A) [cytosol] => ADP [cytosol] + H+ [cytosol] + Phosphate [cytosol] + Cold adapted KDO(2)-lipid (A) [periplasm]
   Genes: YP_209171.1

27. Cold lipid A transport via vector (periplasm to extracellular)
   Cold adapted KDO(2)-lipid (A) [periplasm] => Cold adapted KDO(2)-lipid (A) [extracellular space]

28. Sedoheptulose 7-phosphate isomerase, EC 5.3.1.28
   Sedoheptulose 7-phosphate => D-Glycero-D-manno-heptose 7-phosphate  (cytosol)
   Genes: YP_207850.1 or YP_209006.1

29. D-glycero-D-manno-heptose 7-phosphate kinase
   ATP + D-Glycero-D-manno-heptose 7-phosphate => ADP + D-Glycero-D-manno-heptose 1,7-bisphosphate + H+  (cytosol)
   Genes: YP_207558.1 or YP_209020.1

30. D-glycero-D-manno-heptose 1,7-bisphosphate phosphatase
   D-Glycero-D-manno-heptose 1,7-bisphosphate + H2O => D-Glycero-D-manno-heptose 1-phosphate + Phosphate  (cytosol)
   Genes: YP_207248.1

31. D-glycero-D-manno-hepose 1-phosphate adenyltransferase, EC 2.7.7.70
   ATP + D-Glycero-D-manno-heptose 1-phosphate + H+ => ADP-D-glycero-D-manno-heptose + Diphosphate  (cytosol)
   Genes: YP_207558.1 or YP_209020.1

32. ADP-D-glycero-D-manno-heptose epimerase, EC 5.1.3.20
   ADP-D-glycero-D-manno-heptose => ADP-L-glycero-D-manno-heptose  (cytosol)
   Genes: YP_207559.1

33. UDP-glucuronate C-4'' decarboxylase, EC 1.1.1.305
   NAD+ + UDP-D-glucuronate => CO2 + NADH + UDP-4-keto-pyranose  (cytosol)

34. UDP-4''-ketopentose:UDP-4-amino-4-deoxy-L-arabinose aminotransferase, EC 2.6.1.87
   L-Glutamate + UDP-4-keto-pyranose <=> 2-Oxoglutarate + Uridine 5''-diphospho-{beta}-4-deoxy-4-amino-L-arabinose  (cytosol)
   Genes: YP_207257.1

35. Transport (cytoplasm to periplasm)
   Undecaprenyl phosphate-4-amino-4-deoxy-L-arabinose [cytosol] => Undecaprenyl phosphate-4-amino-4-deoxy-L-arabinose [periplasm]

Genes: YP_207559.1, YP_207324.2, YP_208414.1, YP_208765.1, YP_207558.1, YP_209020.1, YP_207248.1, YP_208959.1, YP_208084.1, YP_207410.1, YP_208648.1, YP_207759.1, YP_209171.1, YP_208813.1, YP_208940.1, YP_207850.1, YP_209006.1, YP_207407.1, YP_208833.1, YP_208836.1, YP_208795.1, YP_207257.1, YP_209080.1, YP_208502.1